Gene list: KEGG_STRUCTURAL_MAINTENANCE_OF_CHROMOSOME_4
Species: Populus trichocarpa
Database: PlantGSEA
Description: structural maintenance of chromosome 4

Genes (1):
Potri.017G083200
